Regulon: Bradi1g76732 targets
Species: Brachypodium distachyon
Database: PlantRegMap
Method: promoter motif matches that lie in conserved elements or pass the FunTFBS conservation filter

Targets with a functional binding site (FunTFBS) (7):
Bradi1g63685, Bradi1g54720, Bradi3g36887, Bradi3g27360, Bradi4g20600, Bradi5g10668, Bradi1g06720

Targets with a motif in a conserved element (26):
Bradi1g71077 Bradi2g10420 Bradi1g18830 Bradi5g21950 Bradi4g32200 Bradi1g77080 Bradi2g59610 Bradi2g47420 Bradi1g26920 Bradi2g42300 Bradi1g56540 Bradi1g44650 Bradi1g07660 Bradi2g19965 Bradi1g01840 Bradi3g36544 Bradi4g28230 Bradi2g00256 Bradi1g30450 Bradi3g48150 Bradi1g36505 Bradi1g52000 Bradi1g62691 Bradi2g17847 Bradi3g52790
Bradi3g40679
